MapMan bin: Multi-process regulation > phosphatidylinositol and inositol phosphate system > degradation > 5-phosphatase activities
Species: Schrenkiella parvula
Database: MapMan bin assignment (PLAZA 5.0)
Identifier: 27.5.2.4
Parent bin: Multi-process regulation > phosphatidylinositol and inositol phosphate system > degradation
Child terms with annotated genes: Multi-process regulation > phosphatidylinositol and inositol phosphate system > degradation > 5-phosphatase activities > type-I inositol-polyphosphate 5-phosphatase (11); Multi-process regulation > phosphatidylinositol and inositol phosphate system > degradation > 5-phosphatase activities > type-II inositol-polyphosphate 5-phosphatase (4); Multi-process regulation > phosphatidylinositol and inositol phosphate system > degradation > 5-phosphatase activities > type-IV inositol-polyphosphate 5-phosphatase (2)

Multi-process regulation > phosphatidylinositol and inositol phosphate system > degradation > 5-phosphatase activities > type-I inositol-polyphosphate 5-phosphatase (11):
- Sp1g04350
- Sp1g29370
- Sp2g13320
- Sp2g28170
- Sp4g14410
- Sp4g19780
- Sp5g00300
- Sp5g26740
- Sp6g07760
- Sp6g37820
- Sp7g16110

Multi-process regulation > phosphatidylinositol and inositol phosphate system > degradation > 5-phosphatase activities > type-II inositol-polyphosphate 5-phosphatase (4):
Sp1g04480, Sp5g20500, Sp4g25990, Sp4g14110

Multi-process regulation > phosphatidylinositol and inositol phosphate system > degradation > 5-phosphatase activities > type-IV inositol-polyphosphate 5-phosphatase (2):
Sp1g34540, Sp7g05230
